A KEGG organism pathway
Organism: Pan troglodytes (chimpanzee) (Eukaryotes > Animals > Mammals > Primates)
Projected from a reference pathway through KEGG orthologs, so not all of it need apply to this organism.

Interactions and regulation (reference wiring, genes placed by orthology):
* Key: -> activation, -| inhibition, => induced expression, =| repressed expression, --- binding, -+- dissociation, ..> indirect effect, -/- lost interaction, ... state change.
* SP1 --- ZBTB17
* CEBPA => PER2
* LYL1 --- TCF3
* SPI1 => CD14; ITGAM; FCGR1A
* RXRA/RXRB/RXRG --- PPARG
* SIN3A --- NCOR1
* NFKBIZ --- NFKB1/RELA

Genes:
* HPGD (461613): 15-hydroxyprostaglandin dehydrogenase [NAD(+)] [K00069; EC 1.1.1.141]
* FUT8 (449506): alpha-(1,6)-fucosyltransferase [K00717; EC 2.4.1.68]
* ELANE (129138043): neutrophil elastase isoform X2 [K01327; EC 3.4.21.37]
* PLAT (472748): tissue-type plasminogen activator isoform X2 [K01343; EC 3.4.21.68]
* PLAU (738078): urokinase-type plasminogen activator [K01348; EC 3.4.21.73]
* GZMB (452825): granzyme B isoform X2 [K01353; EC 3.4.21.79]
* MMP3 (451511): stromelysin-1 [K01394; EC 3.4.24.17]
* MMP9 (458294): matrix metalloproteinase-9 [K01403; EC 3.4.24.35]
* WNT16 (737375): protein Wnt-16 isoform X2 [K01558]
* BAX (747093): apoptosis regulator BAX isoform X1 [K02159]
* BCL2A1 (100610077): bcl-2-related protein A1 isoform X1 [K02162]
* CDK9 (464755): cyclin-dependent kinase 9 [K02211; EC 2.7.11.22, 2.7.11.23]
* NFKB1 (461406): nuclear factor NF-kappa-B p105 subunit isoform X3 [K02580]
* NGFR (455206): tumor necrosis factor receptor superfamily member 16 [K02583]
* PER2 (460057): period circadian protein homolog 2 isoform X1 [K02633]
* CD40 (100615583): tumor necrosis factor receptor superfamily member 5 isoform X1 [K03160]
* TRAF1 (743748): TNF receptor-associated factor 1 [K03172]
* NTRK1 (457408): high affinity nerve growth factor receptor isoform X2 [K03176; EC 2.7.10.1]
* ETV6 (473366): transcription factor ETV6 isoform X1 [K03211]
* ETV7 (747854): transcription factor ETV7 isoform X1 [K03211]
* POLK (461803): DNA polymerase kappa isoform X3 [K03511; EC 2.7.7.7]
* PDGFB (458844): platelet-derived growth factor subunit B isoform X1 [K04359]
* PDGFA (740202): platelet-derived growth factor subunit A isoform X2 [K04359]
* ELK4 (742304): ETS domain-containing protein Elk-4 [K04376]
* MYC (464393): myc proto-oncogene protein [K04377]
* IL1R2 (470455): interleukin-1 receptor type 2 isoform X5 [K04387]
* TGFBR2 (460243): TGF-beta receptor type-2 isoform X2 [K04388; EC 2.7.11.30]
* CD14 (462118): monocyte differentiation antigen CD14 precursor [K04391]
* GADD45A (456929): growth arrest and DNA damage-inducible protein GADD45 alpha isoform X2 [K04402]
* GADD45G (464585): growth arrest and DNA damage-inducible protein GADD45 gamma [K04402]
* GADD45B (744311): growth arrest and DNA damage-inducible protein GADD45 beta [K04402]
* TP53 (455214): cellular tumor antigen p53 isoform X2 [K04451]
* DDIT3 (452017): DNA damage-inducible transcript 3 protein isoform X1 [K04452]
* MAX (452972): protein max isoform X1 [K04453]
* MEF2C (461760): myocyte-specific enhancer factor 2C isoform X11 [K04454]
* BCL2L1 (458156): bcl-2-like protein 1 isoform X1 [K04570]
* NCOR1 (468370): nuclear receptor corepressor 1 isoform X1 [K04650]
* SMAD1 (450142): mothers against decapentaplegic homolog 1 isoform X1 [K04676]
* SP1 (451939): transcription factor Sp1 isoform X1 [K04684]
* ATM (451530): serine-protein kinase ATM isoform X1 [K04728; EC 2.7.11.1]
* RELA (466665): transcription factor p65 [K04735]
* IL3 (471626): interleukin-3 precursor [K04736]
* IL2RB (470203): interleukin-2 receptor subunit beta precursor [K05069]
* IGF1R (453676): insulin-like growth factor 1 receptor isoform X1 [K05087; EC 2.7.10.1]
* CSF1R (462187): macrophage colony-stimulating factor 1 receptor isoform X1 [K05090; EC 2.7.10.1]
* FLT3 (452508): receptor-type tyrosine-protein kinase FLT3 [K05092; EC 2.7.10.1]
* FLT1 (452512): vascular endothelial growth factor receptor 1 isoform X9 [K05096; EC 2.7.10.1]
* MET (463671): hepatocyte growth factor receptor precursor [K05099; EC 2.7.10.1]
* GRIA3 (465842): glutamate receptor 3 isoform X2 [K05199]
* 107973256: neutrophil defensin 1 isoform X1 [K05230]
* DEFA4 (463971): defensin alpha 4 isoform X1 [K05230]
* DEFA5 (463972): defensin alpha 5 precursor [K05230]
* DEFA7 (619353): defensin-7 precursor [K05230]
* DEFA6 (619354): defensin-6 precursor [K05230]
* DEFA1 (742808): neutrophil defensin 1 isoform X1 [K05230]
* IL6 (463288): interleukin-6 isoform X1 [K05405]
* CD86 (470900): T-lymphocyte activation antigen CD86 isoform X1 [K05413]
* CSF2 (471627): granulocyte-macrophage colony-stimulating factor [K05427]
* IGF1 (741055): insulin-like growth factor I isoform X6 [K05459]
* PTK2 (464422): focal adhesion kinase 1 isoform X15 [K05725; EC 2.7.10.2]
* PTCRA (462701): pre T-cell antigen receptor alpha isoform X2 [K06056]
* HDAC1 (107966150): histone deacetylase 1 isoform X3 [K06067; EC 3.5.1.98]
* HDAC2 (462950): histone deacetylase 2 isoform X2 [K06067; EC 3.5.1.98]
* 748850: histone deacetylase 1 isoform X1 [K06067; EC 3.5.1.98]
* ITGAM (454069): integrin alpha-M precursor [K06461]
* FCGR1A (457259): high affinity immunoglobulin gamma Fc receptor I isoform X2 [K06498]
* PROM1 (461127): prominin-1 isoform X1 [K06532]
* TSPAN7 (450182): tetraspanin-7 [K06571]
* ITGB7 (451934): integrin beta-7 isoform X1 [K06590]
* CDKN2C (469319): cyclin-dependent kinase 4 inhibitor C [K06622]
* CDKN1B (466947): cyclin-dependent kinase inhibitor 1B [K06624]
* CDKN1A (104001067): cyclin-dependent kinase inhibitor 1 isoform X2 [K06625]
* CCNA2 (461467): cyclin-A2 [K06627]
* CCNA1 (467260): cyclin-A1 isoform X1 [K06627]
* MDM2 (742141): E3 ubiquitin-protein ligase Mdm2 isoform X1 [K06643; EC 2.3.2.27]
* 100608894: immunoglobulin heavy variable 3-23 [K06856]
* 104002200: immunoglobulin heavy variable 6-1 [K06856]
* 104002202: putative V-set and immunoglobulin domain-containing-like protein IGHV4OR15-8 [K06856]
* FOXO1 (467352): forkhead box protein O1 [K07201]
* HHEX (450612): hematopoietically-expressed homeobox protein HHEX [K08024]
* RUNX1 (101058316): runt-related transcription factor 1 isoform X1 [K08367]
* RXRA (464834): retinoic acid receptor RXR-alpha isoform X1 [K08524]
* RXRB (462601): retinoic acid receptor RXR-beta isoform X2 [K08525]
* RXRG (457476): retinoic acid receptor RXR-gamma isoform X2 [K08526]
* RARA (454647): retinoic acid receptor alpha isoform X1 [K08527]
* PPARG (460178): peroxisome proliferator-activated receptor gamma isoform X2 [K08530]
* NR4A3 (464615): nuclear receptor subfamily 4 group A member 3 [K08559]
* CDK14 (463522): cyclin-dependent kinase 14 isoform X1 [K08821; EC 2.7.11.22]
* BMP2K (471194): BMP-2-inducible protein kinase isoform X2 [K08854; EC 2.7.11.1]
* MAF (454260): transcription factor Maf [K09035]
* ATF1 (452429): cyclic AMP-dependent transcription factor ATF-1 isoform X1 [K09053]
* CEBPA (746673): CCAAT/enhancer-binding protein alpha [K09055]
* TCF3 (468650): transcription factor E2-alpha isoform X1 [K09063]
* TFE3 (473871): transcription factor E3 isoform X1 [K09105]
* MYCN (459043): N-myc proto-oncogene protein isoform X1 [K09109]
* KMT2A (451587): histone-lysine N-methyltransferase 2A isoform X1 [K09186; EC 2.1.1.354]
* WT1 (737987): Wilms tumor protein isoform X1 [K09234]
* REL (470380): proto-oncogene c-Rel isoform X1 [K09254]
* RUNX2 (472017): runt-related transcription factor 2 isoform X1 [K09278]
* HMGA2 (744431): high mobility group protein HMGI-C isoform X1 [K09283]
* PAX8 (459503): paired box protein Pax-8 isoform X1 [K09293]
* ZEB1 (450387): zinc finger E-box-binding homeobox 1 isoform X1 [K09299]
* TLX1 (744853): T-cell leukemia homeobox protein 1 [K09340]
* PBX1 (457474): pre-B-cell leukemia transcription factor 1 isoform X5 [K09355]
* PAX7 (456574): paired box protein Pax-7 isoform X3 [K09381]
* PAX3 (459971): paired box protein Pax-3 isoform X3 [K09381]
* PAX5 (747452): paired box protein Pax-5 isoform X1 [K09383]
* ETV1 (463270): ETS translocation variant 1 [K09431]
* ERG (473995): transcriptional regulator ERG isoform X3 [K09435]
* FLI1 (451659): Friend leukemia integration 1 transcription factor isoform X1 [K09436]
* FEV (742785): protein FEV [K09437]
* SPI1 (451169): transcription factor PU.1 isoform X1 [K09438]
* MITF (460500): microphthalmia-associated transcription factor isoform X6 [K09455]
* TMPRSS2 (474007): transmembrane protease serine 2 isoform X1 [K09633; EC 3.4.21.122]
* CXCL8 (471205): interleukin-8 [K10030]
* CEBPB (469969): CCAAT/enhancer-binding protein beta [K10048]
* CEBPE (743538): CCAAT/enhancer-binding protein epsilon [K10051]
* RUNX1T1 (472816): protein CBFA2T1 isoform X2 [K10053]
* PML (453736): protein PML [K10054; EC 2.3.2.-]
* ZBTB16 (100614588): zinc finger and BTB domain-containing protein 16 isoform X1 [K10055]
* JUP (454667): junction plakoglobin isoform X1 [K10056]
* IGFBP3 (463396): insulin-like growth factor-binding protein 3 [K10138]
* DDB2 (451165): DNA damage-binding protein 2 isoform X2 [K10140]
* CCND2 (747123): G1/S-specific cyclin-D2 [K10151]
* ZBTB17 (740453): zinc finger and BTB domain-containing protein 17 [K10500]
* 743494: T-cell receptor alpha chain V region RL-5 [K10784]
* BV10-1 (100613861): T-cell receptor beta chain V region C5 [K10785]
* 100614611: uncharacterized protein LOC100614611 [K10785]
* BV7-8 (100615500): T-cell receptor beta chain V region CTL-L17 [K10785]
* BV7-9 (100615597): T-cell receptor beta chain V region CTL-L17 [K10785]
* BV5-1 (101057236): T-cell receptor beta chain V region CTL-L17 [K10785]
* BV25-1 (101058202): T-cell receptor beta chain V region PHDS203 [K10785]
* 104007424: uncharacterized protein LOC104007424 [K10785]
* BV2 (472538): T-cell receptor beta chain V region CTL-L17 isoform X2 [K10785]
* BV6-3 (472543): T-cell receptor beta chain V region CTL-L17 [K10785]
* BV7-2 (743326): T-cell receptor beta chain V region CTL-L17 [K10785]
* MPO (748680): myeloperoxidase isoform X2 [K10789; EC 1.11.2.2]
* 100610779: histone H3.3 type 2-like [K11253]
* 100613592: histone H3.3-like [K11253]
* H3-5P (101056781): LOW QUALITY PROTEIN: histone H3.3 [K11253]
* H3C10 (104001083): histone H3.1 [K11253]
* H3C4 (104001101): histone H3.1 [K11253]
* 107966142: histone H3.3 [K11253]
* H3C15 (107966300): histone H3 [K11253]
* H3-4 (107970566): histone H3.1t [K11253]
* H3Y2 (107974644): histone H3.3 type 2-like [K11253]
* 112204048: histone H3.3-like [K11253]
* H3C11 (112209457): histone H3.1 [K11253]
* H3C6 (115900866): histone H3 [K11253]
* 115945180: histone H3.1 [K11253]
* H3C13 (115945181): H3 clustered histone 13 [K11253]
* 129143927: histone H3.X [K11253]
* 129143931: histone H3.Y [K11253]
* H3C1 (471875): histone H3.1-like [K11253]
* H3C2 (471876): histone H3.1 [K11253]
* H4C12 (471907): histone H3.1 [K11253]
* 473608: histone H3.3-like [K11253]
* H3-3A (737454): histone cluster 1, H3a [K11253]
* H3-3B (738262): histone H3.3 [K11253]
* H3C14 (746430): uncharacterized protein LOC746430 [K11253]
* SUPT3H (462737): transcription initiation protein SPT3 homolog isoform X3 [K11313]
* NSD2 (461070): histone-lysine N-methyltransferase NSD2 isoform X4 [K11424; EC 2.1.1.357]
* DOT1L (455566): histone-lysine N-methyltransferase, H3 lysine-79 specific [K11427; EC 2.1.1.360]
* KDM6A (465593): lysine-specific demethylase 6A isoform X10 [K11447; EC 1.14.11.68]
* JMJD1C (450489): probable JmjC domain-containing histone demethylation protein 2C isoform X1 [K11449; EC 1.14.11.-]
* 100610220: polycomb complex protein BMI-1 [K11459]
* BMI1 (466023): polycomb complex protein BMI-1 [K11459]
* 736264: BMI1 polycomb ring finger oncogene [K11459]
* SIN3A (453759): paired amphipathic helix protein Sin3a isoform X2 [K11644]
* DDX5 (455267): probable ATP-dependent RNA helicase DDX5 [K12823; EC 5.6.2.7]
* FUS (104002580): RNA-binding protein FUS [K13098]
* PRCC (457405): proline-rich protein PRCC isoform X2 [K13105]
* EWSR1 (748264): RNA-binding protein EWS [K13209]
* BAK1 (462616): bcl-2 homologous antagonist/killer [K14021]
* NFKBIZ (460564): NF-kappa-B inhibitor zeta isoform X6 [K14242]
* TAF15 (454590): TATA-binding protein-associated factor 2N isoform X1 [K14651]
* MEN1 (743979): menin isoform X1 [K14970]
* AFF1 (461362): AF4\/FMR2 family member 1 isoform X5 [K15184]
* MLLT1 (740990): protein ENL isoform X1 [K15187]
* MLLT3 (744085): protein AF-9 isoform X1 [K15187]
* CCNT1 (450146): cyclin-T1 [K15188]
* CCNT2 (470546): cyclin-T2 isoform X2 [K15188]
* SLC45A3 (457672): solute carrier family 45 member 3 isoform X1 [K15379]
* ARNT2 (453583): aryl hydrocarbon receptor nuclear translocator 2 isoform X1 [K15589]
* ETV4 (454715): ETS translocation variant 4 isoform X1 [K15592]
* ETV5 (460906): ETS translocation variant 5 isoform X2 [K15593]
* LYL1 (468743): protein lyl-1 isoform X1 [K15604]
* KLF3 (461165): Krueppel-like factor 3 [K15605]
* TLX3 (471737): T-cell leukemia homeobox protein 3 [K15607]
* PBX3 (464737): pre-B-cell leukemia transcription factor 3 isoform X1 [K15610]
* LMO2 (738727): rhombotin-2 [K15612]
* MEIS1 (459288): homeobox protein Meis1 isoform X5 [K15613]
* SIX1 (452952): homeobox protein SIX1 [K15614]
* SIX4 (452953): homeobox protein SIX4 isoform X1 [K15615]
* EYA1 (472789): eyes absent homolog 1 isoform X5 [K15616; EC 3.1.3.48]
* LDB1 (450694): LIM domain-binding protein 1 [K15617]
* BCL6 (460926): B-cell lymphoma 6 protein [K15618]
* SPINT1 (453342): kunitz-type protease inhibitor 1 isoform X4 [K15619]
* BAIAP3 (749977): BAI1-associated protein 3 [K15621]
* MLF1 (460811): myeloid leukemia factor 1 [K15622]
* SS18 (455345): protein SSXT [K15623]
* SS18L1 (458384): calcium-responsive transactivator isoform X4 [K15623]
* 100608018: protein SSX [K15624]
* 107966478: protein SSX [K15624]
* 129135296: protein SSX [K15624]
* 465644: protein SSX [K15624]
* SSX1 (736918): protein SSX [K15624]
* 737267: protein SSX [K15624]
* 737502: protein SSX [K15624]
* SSX3 (737614): protein SSX [K15624]
* 741661: protein SSX [K15624]
* NUPR1 (736758): nuclear protein 1 [K15626]
* ASPSCR1 (468360): tether containing UBX domain for GLUT4 [K15627]
* BIRC3 (451507): baculoviral IAP repeat-containing protein 3 isoform X1 [K16060]
* BIRC2 (451508): baculoviral IAP repeat-containing protein 2 isoform X3 [K16060]
* HOXA10 (472325): homeobox protein Hox-A10 [K17443]
* ID2 (749980): DNA-binding protein inhibitor ID-2 [K17693]
* DUSP6 (452115): dual specificity protein phosphatase 6 [K21946; EC 3.1.3.16, 3.1.3.48]
* HOXA9 (745701): homeobox protein Hox-A9 [K21950]
* HOXA11 (463312): homeobox protein Hox-A11 [K21951]
* BCL11B (467548): B-cell lymphoma/leukemia 11B isoform X1 [K22046]

The pathway described above: Transcriptional misregulation in cancer - Pan troglodytes (chimpanzee)
KEGG pathway ptr05202
Class: Human Diseases > Cancer: overview

In tumor cells, genes encoding transcription factors (TFs) are often amplified, deleted, rearranged via chromosomal translocation and inversion, or subjected to point mutations that result in a gain- or loss-of- function. In hematopoietic cancers and solid tumors, the translocations and inversions increase or deregulate transcription of the oncogene. Recurrent chromosome translocations generate novel fusion oncoproteins, which are common in myeloid cancers and soft-tissue sarcomas. The fusion proteins have aberrant transcriptional function compared to their wild-type counterparts. These fusion transcription factors alter expression of target genes, and thereby result in a variety of altered cellular properties that contribute to the tumourigenic process.
